GDP-alpha-D-mannose biosynthesis in Odobenus rosmarus divergens

Class: Nucleotide-sugar biosynthesis. Proteins placed by automatic annotation (unreviewed entries).

Sub-pathway: alpha-D-mannose 1-phosphate from D-fructose 6-phosphate
Step 2 of 2: phosphomannomutase (EC 5.4.2.8). Genes: PMM1 (A0A2U3VQK1), PMM2 (A0A2U3W060)
  alpha-D-mannose 1-phosphate = D-mannose 6-phosphate [RHEA:11140]

Sub-pathway: GDP-alpha-D-mannose from alpha-D-mannose 1-phosphate (GTP route)
Step 1 of 1: mannose-1-phosphate guanylyltransferase (EC 2.7.7.13). Genes: GMPPB (A0A2U3VV77)
  alpha-D-mannose 1-phosphate + GTP + H(+) = GDP-alpha-D-mannose + diphosphate [RHEA:15229]
